Nitrate reduction (assimilation) in Phytophthora nicotianae P1569

Class: Nitrogen metabolism. Proteins placed by automatic annotation (unreviewed entries).

Other members. Genes: F443_18242 (V9EA67)
